beta-Alanine metabolism - Rosistilla oblonga
KEGG pathway rol00410
Organism: Rosistilla oblonga (Prokaryotes > Bacteria > Planctomycetota > Rosistilla)
The steps and any description are KEGG's general ones. This genome's genes are matched to them by orthology.
Class: Metabolism > Metabolism of other amino acids

## Reactions
Propanoyl-CoA <=> Propenoyl-CoA. Electron-transferring flavoprotein + Propanoyl-CoA <=> Reduced electron-transferring flavoprotein + Propenoyl-CoA (R04432, EC 1.3.8.1). Catalysed by butyryl-CoA dehydrogenase: CA51_17110.
Propenoyl-CoA <=> 3-Hydroxypropionyl-CoA. 3-Hydroxypropionyl-CoA <=> Propenoyl-CoA + H2O (R03045, EC 4.2.1.17). Catalysed by 3-hydroxyacyl-CoA dehydrogenase / enoyl-CoA hydratase / 3-hydroxybutyryl-CoA epimerase: fadJ (CA51_36180); 3-hydroxyacyl-CoA dehydrogenase / enoyl-CoA hydratase / 3-hydroxybutyryl-CoA epimerase / enoyl-CoA isomerase: fadB (CA51_19940).
beta-Alanine => Pantothenate. ATP + (R)-Pantoate + beta-Alanine <=> AMP + Diphosphate + Pantothenate (R02473, EC 6.3.2.1). Catalysed by pantoate--beta-alanine ligase: panC (CA51_49140).
L-Aspartate => beta-Alanine. L-Aspartate <=> beta-Alanine + CO2 (R00489, EC 4.1.1.11, 4.1.1.15). Catalysed by aspartate 1-decarboxylase: panD (CA51_05160); glutamate decarboxylase: gadB (CA51_02860).
3-Aminopropanal => beta-Alanine. 3-Aminopropanal + NAD+ + H2O <=> beta-Alanine + NADH + H+ (R00904, EC 1.2.1.3). Catalysed by aldehyde dehydrogenase (NAD+): aldA (CA51_10900), puuC (CA51_39220).
4-Aminobutyraldehyde => 4-Aminobutanoate. 4-Aminobutyraldehyde + NAD+ + H2O <=> 4-Aminobutanoate + NADH + H+ (R02549, EC 1.2.1.3). Catalysed by aldehyde dehydrogenase (NAD+): aldA, puuC.
